Glycosylphosphatidylinositol-anchor biosynthesis in Mohoua ochrocephala

Class: Glycolipid biosynthesis. Proteins placed by automatic annotation (unreviewed entries).

Member: phosphatidylinositol N-acetylglucosaminyltransferase (EC 2.4.1.198). Genes: Piga (MOHOCH_R05021, A0A7K7WY09)
  a 1,2-diacyl-sn-glycero-3-phospho-(1D-myo-inositol) + UDP-N-acetyl-alpha-D-glucosamine = a 6-(N-acetyl-alpha-D-glucosaminyl)-1-(1,2-diacyl-sn-glycero-3-phospho)-1D-myo-inositol + UDP + H(+) [RHEA:14789]
Other members. Genes: Pigx (MOHOCH_R01526, A0A7K7X1Z4), Pigv (MOHOCH_R03451, A0A7K7X6I4), Pigp (MOHOCH_R07569, A0A7K7XEG6), Pigk (MOHOCH_R07594, A0A7K7XEQ4), Pign (MOHOCH_R04315, A0A7K7XFP9), Pigm (MOHOCH_R03952, A0A7K7XM02), Pigs (MOHOCH_R08790, A0A7K7XMF4), Pigf (MOHOCH_R01465, A0A7K7XQT2), Pigh (MOHOCH_R11831, A0A7K7XRH1), Pigl (MOHOCH_R03686, A0A7K7XS61), Pigc (MOHOCH_R01810, A0A7K7XSN0), Pigu (MOHOCH_R00360, A0A7K7XVP6), Pigo (MOHOCH_R10907, A0A7K7XZP9), Pigw (MOHOCH_R04801, A0A7K7Y093)
